Dopamine biosynthesis in Neomonachus schauinslandi

Class: Catecholamine biosynthesis. Proteins placed by automatic annotation (unreviewed entries).

Sub-pathway: dopamine from L-tyrosine
Step 1 of 2: tyrosine 3-monooxygenase (EC 1.14.16.2). Genes: TH (A0A8M1MNJ3)
  (6R)-L-erythro-5,6,7,8-tetrahydrobiopterin + L-tyrosine + O2 = (4aS,6R)-4a-hydroxy-L-erythro-5,6,7,8-tetrahydrobiopterin + L-dopa [RHEA:18201]
